Chorismate biosynthesis in Secundilactobacillus kimchicus JCM 15530

Class: Metabolic intermediate biosynthesis. Proteins placed by automatic annotation (unreviewed entries).

Sub-pathway: chorismate from D-erythrose 4-phosphate and phosphoenolpyruvate
Step 2 of 7: 3-dehydroquinate synthase (EC 4.2.3.4). Genes: aroB (FC96_GL002175, A0A0R1HMF1)
  7-phospho-2-dehydro-3-deoxy-D-arabino-heptonate = 3-dehydroquinate + phosphate [RHEA:21968]
Step 3 of 7: 3-dehydroquinate dehydratase (EC 4.2.1.10). Genes: aroD (FC96_GL000826, A0A0R1HVZ8)
  3-dehydroquinate = 3-dehydroshikimate + H2O [RHEA:21096]
Step 4 of 7: shikimate dehydrogenase (NADP(+)) (EC 1.1.1.25). Genes: aroE (FC96_GL002173, A0A0R1HWF3)
  shikimate + NADP(+) = 3-dehydroshikimate + NADPH + H(+) [RHEA:17737]
Step 5 of 7: shikimate kinase (EC 2.7.1.71). Genes: aroK (FC96_GL000869, A0A0R1HJK6)
  shikimate + ATP = 3-phosphoshikimate + ADP + H(+) [RHEA:13121]
Step 6 of 7: 3-phosphoshikimate 1-carboxyvinyltransferase (EC 2.5.1.19). Genes: aroA (FC96_GL000871, A0A0R1HKH7)
  3-phosphoshikimate + phosphoenolpyruvate = 5-O-(1-carboxyvinyl)-3-phosphoshikimate + phosphate [RHEA:21256]
Step 7 of 7: chorismate synthase (EC 4.2.3.5). Genes: aroC (FC96_GL000872, A0A0R1HK96)
  5-O-(1-carboxyvinyl)-3-phosphoshikimate = chorismate + phosphate [RHEA:21020]
